# Pyruvate metabolism - Frondihabitans sp. PAMC 28766
KEGG pathway frp00620
Organism: Frondihabitans sp. PAMC 28766 (Prokaryotes > Bacteria > Actinomycetota > Frondihabitans)
Genes are placed on KEGG's reference pathway by orthology. The organism may not use every step.
Class: Metabolism > Carbohydrate metabolism

Pyruvate oxidation, pyruvate => acetyl-CoA (module M00307, complete in this genome)
Step 1: Pyruvate + Thiamin diphosphate => 2-(alpha-Hydroxyethyl)thiamine diphosphate. Pyruvate + Thiamin diphosphate <=> 2-(alpha-Hydroxyethyl)thiamine diphosphate + CO2 (R00014, EC 1.2.4.1). Catalysed by pyruvate dehydrogenase E1 component: AX769_13720.
Step 2: 2-(alpha-Hydroxyethyl)thiamine diphosphate + Enzyme N6-(lipoyl)lysine <=> [Dihydrolipoyllysine-residue acetyltransferase] S-acetyldihydrolipoyllysine + Thiamin diphosphate (R03270, EC 1.2.4.1). Catalysed by pyruvate dehydrogenase E1 component: AX769_13720.
Step 3: [Dihydrolipoyllysine-residue acetyltransferase] S-acetyldihydrolipoyllysine <=> Acetyl-CoA + Enzyme N6-(dihydrolipoyl)lysine. Acetyl-CoA + Enzyme N6-(dihydrolipoyl)lysine <=> CoA + [Dihydrolipoyllysine-residue acetyltransferase] S-acetyldihydrolipoyllysine (R02569, EC 2.3.1.12). Catalysed by pyruvate dehydrogenase E2 component (dihydrolipoyllysine-residue acetyltransferase): AX769_13415.
  Alternative to steps 1-3: Pyruvate => Acetyl-CoA. Pyruvate + CoA + NAD+ <=> Acetyl-CoA + CO2 + NADH + H+ (R00209, EC 1.2.1.104). Catalysed by pyruvate dehydrogenase E1 component: AX769_13720; dihydrolipoyl dehydrogenase: AX769_13410; pyruvate dehydrogenase E2 component (dihydrolipoyllysine-residue acetyltransferase): AX769_13415.
Step 4: Enzyme N6-(dihydrolipoyl)lysine <=> Enzyme N6-(lipoyl)lysine. Enzyme N6-(dihydrolipoyl)lysine + NAD+ <=> Enzyme N6-(lipoyl)lysine + NADH + H+ (R07618, EC 1.8.1.4). Catalysed by dihydrolipoyl dehydrogenase: AX769_13410.

Phosphate acetyltransferase-acetate kinase pathway, acetyl-CoA => acetate (module M00579, complete in this genome)
Step 1: Acetyl-CoA <=> Acetyl phosphate. Acetyl-CoA + Orthophosphate <=> CoA + Acetyl phosphate (R00230, EC 2.3.1.8). Catalysed by phosphate acetyltransferase: AX769_18625.
Step 2: Acetyl phosphate <=> Acetate. ATP + Acetate <=> ADP + Acetyl phosphate (R00315, EC 2.7.2.1). Catalysed by acetate kinase: AX769_18620.

Further reactions
  Phosphoenolpyruvate => Pyruvate. ATP + Pyruvate <=> ADP + Phosphoenolpyruvate (R00200, EC 2.7.1.40). Catalysed by pyruvate kinase: AX769_12865.
  Acetyl phosphate => Acetate. Acetyl phosphate + H2O <=> Acetate + Orthophosphate (R00317, EC 3.6.1.7). Catalysed by acylphosphatase: AX769_19450.
  Acetate <=> Acetyl adenylate. ATP + Acetate <=> Diphosphate + Acetyl adenylate (R00316, EC 6.2.1.1). Catalysed by acetyl-CoA synthetase: AX769_18525.
  Acetyl adenylate <=> Acetyl-CoA. Acetyl adenylate + CoA <=> AMP + Acetyl-CoA (R00236, EC 6.2.1.1). Catalysed by acetyl-CoA synthetase: AX769_18525.
  Acetyl-CoA => Acetoacetyl-CoA. 2 Acetyl-CoA <=> CoA + Acetoacetyl-CoA (R00238, EC 2.3.1.9). Catalysed by acetyl-CoA C-acetyltransferase: AX769_11600.
  Pyruvate => Oxaloacetate. ATP + Pyruvate + HCO3- <=> ADP + Orthophosphate + Oxaloacetate (R00344, EC 6.4.1.1). Catalysed by pyruvate carboxylase: AX769_11865, AX769_00765.
  Pyruvate => Acetate. Pyruvate + Ubiquinone + H2O <=> Acetate + Ubiquinol + CO2 (R03145, EC 1.2.5.1). Catalysed by pyruvate dehydrogenase (quinone): AX769_10530.
  Acetyl-CoA => Malonyl-CoA. ATP + Acetyl-CoA + HCO3- <=> ADP + Orthophosphate + Malonyl-CoA (R00742, EC 6.4.1.2). Catalysed by acetyl-CoA/propionyl-CoA/long-chain acyl-CoA carboxylase, biotin carboxylase, biotin carboxyl carrier protein: AX769_18255.
  Acetyl-CoA => alpha-Isopropylmalate. alpha-Isopropylmalate + CoA <=> Acetyl-CoA + 3-Methyl-2-oxobutanoic acid + H2O (R01213, EC 2.3.3.13). Catalysed by 2-isopropylmalate synthase: AX769_14145.
  Phosphoenolpyruvate => Pyruvate. Nucleoside triphosphate + Pyruvate <=> NDP + Phosphoenolpyruvate (R02320, EC 2.7.1.40). Catalysed by pyruvate kinase: AX769_12865.
  Oxaloacetate <=> Phosphoenolpyruvate. GTP + Oxaloacetate <=> GDP + Phosphoenolpyruvate + CO2 (R00431, EC 4.1.1.32). Catalysed by phosphoenolpyruvate carboxykinase (GTP): AX769_07315.
  Oxaloacetate <=> Phosphoenolpyruvate. ITP + Oxaloacetate <=> IDP + Phosphoenolpyruvate + CO2 (R00726, EC 4.1.1.32). Catalysed by phosphoenolpyruvate carboxykinase (GTP): AX769_07315.
  (S)-Malate <=> Oxaloacetate. (S)-Malate + FAD <=> Oxaloacetate + FADH2 (R01257, EC 1.1.5.4). Catalysed by malate dehydrogenase (quinone): AX769_18580.
  (S)-Lactate => Pyruvate. (S)-Lactate + 2 Ferricytochrome c <=> Pyruvate + 2 Ferrocytochrome c + 2 H+ (R00196, EC 1.1.2.3). Catalysed by L-lactate dehydrogenase (cytochrome): AX769_00020.
  Ethanol <=> Acetaldehyde. Ethanol + NADP+ <=> Acetaldehyde + NADPH + H+ (R00746, EC 1.1.1.2). Catalysed by alcohol dehydrogenase (NADP+): AX769_17470; alcohol dehydrogenase (NADP+): AX769_16685.
  Acetaldehyde <=> Acetate. Acetaldehyde + NAD+ + H2O <=> Acetate + NADH + H+ (R00710, EC 1.2.1.3). Catalysed by aldehyde dehydrogenase (NAD+): AX769_00265.
  Acetaldehyde <=> Acetate. Acetaldehyde + NADP+ + H2O <=> Acetate + NADPH + H+ (R00711, EC 1.2.1.-). Catalysed by aldehyde dehydrogenase: AX769_14405.
  Ethanol <=> Acetaldehyde. Ethanol + NAD+ <=> Acetaldehyde + NADH + H+ (R00754, EC 1.1.1.1). Catalysed by alcohol dehydrogenase, propanol-preferring: AX769_00595, AX769_13685, AX769_20675, AX769_21400, AX769_21430.
  (R)-S-Lactoylglutathione => (R)-Lactate. (R)-S-Lactoylglutathione + H2O <=> Glutathione + (R)-Lactate (R01736, EC 3.1.2.6). Catalysed by hydroxyacylglutathione hydrolase: AX769_20785.

Modules complete in this genome
  Phosphate acetyltransferase-acetate kinase pathway, acetyl-CoA => acetate (M00579)
  Pyruvate oxidation, pyruvate => acetyl-CoA (M00307)
